L-serine biosynthesis in Georhizobium profundi

Class: Amino-acid biosynthesis. Proteins placed by automatic annotation (unreviewed entries).

Sub-pathway: L-serine from 3-phospho-D-glycerate
Step 1 of 3: phosphoglycerate dehydrogenase (EC 1.1.1.95); 2-oxoglutarate reductase (EC 1.1.1.399). Genes: D5400_19175 (A0A3S9B891)
  (2R)-3-phosphoglycerate + NAD(+) = 3-phosphooxypyruvate + NADH + H(+) [RHEA:12641]
  (R)-2-hydroxyglutarate + NAD(+) = 2-oxoglutarate + NADH + H(+) [RHEA:49612]
Step 2 of 3: phosphoserine transaminase (EC 2.6.1.52). Genes: D5400_19180 (A0A3Q8XT96)
  O-phospho-L-serine + 2-oxoglutarate = 3-phosphooxypyruvate + L-glutamate [RHEA:14329]
  4-(phosphooxy)-L-threonine + 2-oxoglutarate = (R)-3-hydroxy-2-oxo-4-phosphooxybutanoate + L-glutamate [RHEA:16573]
Step 3 of 3: phosphoserine phosphatase (EC 3.1.3.3). Genes: serB (D5400_08605, A0A3Q8XPV0)
  O-phospho-D-serine + H2O = D-serine + phosphate [RHEA:24873]
  O-phospho-L-serine + H2O = L-serine + phosphate [RHEA:21208]
